One subsystem of EMBL GEMs Arenimonas donghaensis DSM 18148 HO3 R19, a genome-scale metabolic model of Arenimonas donghaensis DSM 18148 HO3 R19: 3 reactions and 3 genes.
The model file names no subsystems; reactions are grouped by the subsystem or pathway that their identifiers have in BiGG, VMH, KEGG or MetaCyc, so a group may be only a fragment of its pathway.

1. L-alanine dehydrogenase, EC 1.4.1.1
   L-Alanine + H2O + NAD+ => H+ + NADH + Ammonium + Pyruvate  (cytosol)
   Genes: WP_034219973.1 or WP_034220466.1

2. Ornithine transacetylase, EC 2.3.1.35
   N2-Acetyl-L-ornithine + L-Glutamate <=> N-Acetyl-L-glutamate + Ornithine  (cytosol)
   Genes: WP_034224729.1

3. Phosphoserine:homoserine phosphotransferase
   L-Homoserine + O-Phospho-L-serine => O-Phospho-L-homoserine + L-Serine  (cytosol)

Subsystem: Amino Acid Metabolism